One subsystem of phaeogem Fistulifera solaris, a genome-scale metabolic model of Fistulifera solaris: 5 reactions and 15 genes.

1. phosphoribosylamine--glycine ligase / phosphoribosylglycinamide formyltransferase / phosphoribosylformylglycinamidine cyclo-ligase
   5-phospho-β-D-ribosylamine + ATP + glycine → H+ + ADP + phosphate + N1-(5-phospho-β-D-ribosyl)glycinamide  (cytosol)
   Genes: (FisN_28Lh022 and FisN_28Hh022) or (FisN_18Lh169 and FisN_18Hh169) or (FisN_16Lh059 and FisN_16Hh059)

2. phosphoribosylamine--glycine ligase / phosphoribosylglycinamide formyltransferase / phosphoribosylformylglycinamidine cyclo-ligase
   an N10-formyltetrahydrofolate + N1-(5-phospho-β-D-ribosyl)glycinamide ⇌ a tetrahydrofolate + N2-formyl-N1-(5-phospho-β-D-ribosyl)glycinamide + H+  (cytosol)
   Genes: FisN_28Lh022 and FisN_28Hh022

3. phosphoribosylformylglycinamidine synthase
   N2-formyl-N1-(5-phospho-β-D-ribosyl)glycinamide + ATP + L-glutamine + H2O → H+ + L-glutamate + ADP + phosphate + 2-(formamido)-N1-(5-phospho-β-D-ribosyl)acetamidine  (cytosol)
   Genes: (FisN_25Hh084 and FisN_25Lh084) or (FisN_32Hu037)

4. phosphoribosylamine--glycine ligase / phosphoribosylglycinamide formyltransferase / phosphoribosylformylglycinamidine cyclo-ligase
   ATP + 2-(formamido)-N1-(5-phospho-β-D-ribosyl)acetamidine → H+ + ADP + phosphate + 5-amino-1-(5-phospho-β-D-ribosyl)imidazole  (cytosol)
   Genes: (FisN_28Lh022 and FisN_28Hh022) or (FisN_18Lh169 and FisN_18Hh169)

5. amidophosphoribosyltransferase
   5-phospho-β-D-ribosylamine + diphosphate + L-glutamate ⇌ 5-phospho-α-D-ribose 1-diphosphate + L-glutamine + H2O  (cytosol)
   Genes: (FisN_34Lh001 and FisN_34Hh001) or (FisN_1Lh433 and FisN_1Hh433) or (FisN_9Hh007 and FisN_9Lh007)

Subsystem: 5-aminoimidazole ribonucleotide biosynthesis I